MapMan bin: Cytoskeleton organisation > actin and tubulin folding > CCT chaperonin folding complex
Species: Malus domestica
Database: MapMan bin assignment (PLAZA 5.0)
Identifier: 20.3.1
Parent bin: Cytoskeleton organisation > actin and tubulin folding
Child terms with annotated genes: Cytoskeleton organisation > actin and tubulin folding > CCT chaperonin folding complex > subunit alpha (CCT1) (2); Cytoskeleton organisation > actin and tubulin folding > CCT chaperonin folding complex > subunit beta (CCT2) (2); Cytoskeleton organisation > actin and tubulin folding > CCT chaperonin folding complex > subunit gamma (CCT3) (2); Cytoskeleton organisation > actin and tubulin folding > CCT chaperonin folding complex > subunit delta (CCT4) (2); Cytoskeleton organisation > actin and tubulin folding > CCT chaperonin folding complex > subunit epsilon (CCT5) (2); Cytoskeleton organisation > actin and tubulin folding > CCT chaperonin folding complex > subunit zeta (CCT6) (2); Cytoskeleton organisation > actin and tubulin folding > CCT chaperonin folding complex > subunit eta (CCT7) (1); Cytoskeleton organisation > actin and tubulin folding > CCT chaperonin folding complex > subunit theta (CCT8) (3)

Cytoskeleton organisation > actin and tubulin folding > CCT chaperonin folding complex > subunit alpha (CCT1) (2):
MD06G1047900, MD04G1052300

Cytoskeleton organisation > actin and tubulin folding > CCT chaperonin folding complex > subunit beta (CCT2) (2):
- MD08G1005100
- MD15G1004500

Cytoskeleton organisation > actin and tubulin folding > CCT chaperonin folding complex > subunit gamma (CCT3) (2):
MD05G1219100, MD10G1201400

Cytoskeleton organisation > actin and tubulin folding > CCT chaperonin folding complex > subunit delta (CCT4) (2):
- MD14G1231500
- MD06G1222400

Cytoskeleton organisation > actin and tubulin folding > CCT chaperonin folding complex > subunit epsilon (CCT5) (2):
- MD13G1106100
- MD16G1106300

Cytoskeleton organisation > actin and tubulin folding > CCT chaperonin folding complex > subunit zeta (CCT6) (2):
- MD17G1104900
- MD09G1086000

Cytoskeleton organisation > actin and tubulin folding > CCT chaperonin folding complex > subunit eta (CCT7) (1):
- MD03G1164100

Cytoskeleton organisation > actin and tubulin folding > CCT chaperonin folding complex > subunit theta (CCT8) (3):
MD09G1235600, MD17G1264600, MD17G1264300
